Organism: Kocuria rhizophila DC2201. Proteins placed by automatic annotation (unreviewed entries).

Sub-pathway: 1,4-dihydroxy-2-naphthoate from chorismate
Step 2 of 7: 2-succinyl-5-enolpyruvyl-6-hydroxy-3-cyclohexene-1-carboxylic-acid synthase (EC 2.2.1.9). Genes: menD (KRH_05390, B2GI31)
  isochorismate + 2-oxoglutarate + H(+) = 5-enolpyruvoyl-6-hydroxy-2-succinyl-cyclohex-3-ene-1-carboxylate + CO2 [RHEA:25593]
Step 4 of 7: o-succinylbenzoate synthase (EC 4.2.1.113). Genes: menC (KRH_05330, B2GHP1)
  (1R,6R)-6-hydroxy-2-succinyl-cyclohexa-2,4-diene-1-carboxylate = 2-succinylbenzoate + H2O [RHEA:10196]
Step 6 of 7: 1,4-dihydroxy-2-naphthoyl-CoA synthase (EC 4.1.3.36). Genes: menB (KRH_04970, B2GHK5)
  2-succinylbenzoyl-CoA + H(+) = 1,4-dihydroxy-2-naphthoyl-CoA + H2O [RHEA:26562]

Pathway: 1,4-dihydroxy-2-naphthoate biosynthesis (quinol/quinone metabolism) in Kocuria rhizophila DC2201.
